L-lysine biosynthesis via DAP pathway in Bythopirellula goksoeyrii

Class: Amino-acid biosynthesis. Proteins placed by automatic annotation (unreviewed entries).

Sub-pathway: (S)-tetrahydrodipicolinate from L-aspartate
Step 1 of 4: aspartate kinase (EC 2.7.2.4). Genes: lysC (Pr1d_15900, A0A5B9QBL7)
  L-aspartate + ATP = 4-phospho-L-aspartate + ADP [RHEA:23776]
Step 2 of 4: aspartate-semialdehyde dehydrogenase (EC 1.2.1.11). Genes: asd (Pr1d_03720, A0A5B9QFK7)
  L-aspartate 4-semialdehyde + phosphate + NADP(+) = 4-phospho-L-aspartate + NADPH + H(+) [RHEA:24284]
Step 3 of 4: 4-hydroxy-tetrahydrodipicolinate synthase (EC 4.3.3.7). Genes: dapA_2 (Pr1d_28060, A0A5B9QD11)
  L-aspartate 4-semialdehyde + pyruvate = (2S,4S)-4-hydroxy-2,3,4,5-tetrahydrodipicolinate + H2O + H(+) [RHEA:34171]
Step 4 of 4: 4-hydroxy-tetrahydrodipicolinate reductase (EC 1.17.1.8). Genes: dapB (Pr1d_43500, A0A5B9QHF0)
  (S)-2,3,4,5-tetrahydrodipicolinate + NAD(+) + H2O = (2S,4S)-4-hydroxy-2,3,4,5-tetrahydrodipicolinate + NADH + H(+) [RHEA:35323]
  (S)-2,3,4,5-tetrahydrodipicolinate + NADP(+) + H2O = (2S,4S)-4-hydroxy-2,3,4,5-tetrahydrodipicolinate + NADPH + H(+) [RHEA:35331]

Sub-pathway: L-lysine from DL-2,6-diaminopimelate
Step 1 of 1: diaminopimelate decarboxylase (EC 4.1.1.20). Genes: lysA_1 (Pr1d_01950, A0A5B9Q1V5), lysA_2 (Pr1d_47750, A0A5B9QIK6)
  meso-2,6-diaminopimelate + H(+) = L-lysine + CO2 [RHEA:15101]
